Alternate Carbon Metabolism in Sphingobium herbicidovorans MH
Subsystem of EMBL GEMs Sphingobium herbicidovorans MH, a genome-scale metabolic model of Sphingobium herbicidovorans MH. It holds 75 reactions and 58 genes.
The model file names no subsystems; reactions are grouped by the subsystem or pathway that their identifiers have in BiGG, VMH, KEGG or MetaCyc, so a group may be only a fragment of its pathway.

reaction | equation | compartment | EC | gene rule | PMID
3HCINNMH: 3-hydroxycinnamate hydroxylase | 3-hydroxycinnamic acid + H+ + Nicotinamide adenine dinucleotide - reduced + O2 -> 2,3-dihydroxicinnamic acid + H2O + Nicotinamide adenine dinucleotide | cytosol | 1.14.13.127 | WP_081570431.1 | -
DHCINDO: 2,3-dihydroxycinnamate 1,2-dioxygenase | 2,3-dihydroxicinnamic acid + O2 -> H+ + 2-hydroxy-6-ketononatrienedioate | cytosol | 1.13.11.16 | - | -
HKNTDH: 2-hydroxy-6-ketononotrienedioate hydrolase | H2O + 2-hydroxy-6-ketononatrienedioate -> Fumarate + H+ + 2-Oxopent-4-enoate | cytosol | 3.7.1.14 | WP_037463491.1 | -
OP4ENH: 2-oxopent-4-enoate hydratase | H2O + 2-Oxopent-4-enoate -> 4-Hydroxy-2-oxopentanoate | cytosol | 4.2.1.80 | WP_081570563.1 | -
HOPNTAL: 4-hydroxy-2-oxopentanoate aldolase | 4-Hydroxy-2-oxopentanoate -> Acetaldehyde + Pyruvate | cytosol | 4.1.3.39 | WP_037467391.1 | -
ALDD2x: Aldehyde dehydrogenase (acetaldehyde, NAD) | Acetaldehyde + H2O + Nicotinamide adenine dinucleotide -> Acetate + 2 H+ + Nicotinamide adenine dinucleotide - reduced | cytosol | 1.2.1.5 | WP_025549141.1 | -
ALDD2y: Aldehyde dehydrogenase (acetaldehyde, NADP) | Acetaldehyde + H2O + Nicotinamide adenine dinucleotide phosphate -> Acetate + 2 H+ + Nicotinamide adenine dinucleotide phosphate - reduced | cytosol | 1.2.1.5 | WP_025549141.1 | -
DDPGALA: 2-dehydro-3-deoxy-6-phosphogalactonate aldolase | 2-Dehydro-3-deoxy-D-galactonate 6-phosphate <-> Glyceraldehyde 3-phosphate + Pyruvate | cytosol | 4.1.2.55 | WP_037467021.1 | -
3HPPPNH: 3-(3-hydroxy-phenyl)propionate hydroxylase | 3-(3-hydroxy-phenyl)propionate + H+ + Nicotinamide adenine dinucleotide - reduced + O2 -> 3-(2,3-Dihydroxyphenyl)propanoate + H2O + Nicotinamide adenine dinucleotide | cytosol | 1.14.13.127 | WP_081570431.1 | -
HPPPNDO: 2,3-dihydroxypheylpropionate 1,2-dioxygenase | 3-(2,3-Dihydroxyphenyl)propanoate + O2 -> H+ + 2-Hydroxy-6-oxonona-2,4-diene-1,9-dioate | cytosol | 1.13.11.16 | - | -
HKNDDH: 2-hydroxy-6-ketonona-2,4-dienedioic acid hydrolase | H2O + 2-Hydroxy-6-oxonona-2,4-diene-1,9-dioate -> H+ + 2-Oxopent-4-enoate + Succinate | cytosol | 3.7.1.14 | WP_037463491.1 | -
5DGLCNR: 5-dehydro-D-gluconate reductase | 5-Dehydro-D-gluconate + H+ + Nicotinamide adenine dinucleotide phosphate - reduced <-> D-Gluconate + Nicotinamide adenine dinucleotide phosphate | cytosol | 1.1.1.69 | WP_037464622.1 | -
ACM6PH: N-acetylmuramate 6-phosphate hydrolase | N-acetylmuramate 6-phosphate + H2O -> N-Acetyl-D-glucosamine 6-phosphate + D-Lactate | cytosol | 4.2.1.126 | - | -
AMANAPEr: N-acetylmannosamine 6-phosphate epimerase | N-Acetyl-D-mannosamine 6-phosphate <-> N-Acetyl-D-glucosamine 6-phosphate | cytosol | 5.1.3.9 | - | -
ALCD19: Alcohol dehydrogenase (glycerol) | D-Glyceraldehyde + H+ + Nicotinamide adenine dinucleotide - reduced <-> Glycerol + Nicotinamide adenine dinucleotide | cytosol | 1.1.1.72 | WP_031942785.1 or WP_037467480.1 | -
ALCD4: Alcohol dehydrogenase (butanol) | Nicotinamide adenine dinucleotide + Butanol <-> Butanal + H+ + Nicotinamide adenine dinucleotide - reduced | cytosol | 1.1.1, 1.1.1.- | WP_031942785.1 | -
ALDD19xr: Aldehyde dehydrogenase (phenylacetaldehyde, NAD) | H2O + Nicotinamide adenine dinucleotide + Phenylacetaldehyde <-> 2 H+ + Nicotinamide adenine dinucleotide - reduced + Phenylacetic acid | cytosol | 1.2.1.5 | WP_037465864.1 | -
ALDD3y: Aldehyde dehydrogenase (propanal, NADP) | H2O + Nicotinamide adenine dinucleotide phosphate + Propanal -> 2 H+ + Nicotinamide adenine dinucleotide phosphate - reduced + Propionate (n-C3:0) | cytosol | - | WP_025549141.1 | -
ACCOAL: Acetate-CoA ligase (ADP-forming) | ATP + Coenzyme A + Propionate (n-C3:0) -> ADP + Phosphate + Propanoyl-CoA | cytosol | 6.2.1.13 | WP_037465329.1 | -
POR3b: Pyruvate synthase | 2-Oxobutanoate + Coenzyme A + Ferredoxin (oxidized form 4:2) <-> CO2 + H+ + Propanoyl-CoA + Ferredoxin (reduced form 4:2) | cytosol | - | - | -
VOR1b: 4-methyl-2-oxopentaoate dehydrogenase (ferredoxin) | 4-Methyl-2-oxopentanoate + Coenzyme A + Ferredoxin (oxidized form 4:2) <-> CO2 + H+ + Isovaleryl-CoA + Ferredoxin (reduced form 4:2) | cytosol | - | - | -
VOR3b: 3-methyl-2-oxopentanoate dehydrogenase (ferredoxin) | (S)-3-Methyl-2-oxopentanoate + Coenzyme A + Ferredoxin (oxidized form 4:2) <-> CO2 + H+ + 2-Methylbutanoyl-CoA + Ferredoxin (reduced form 4:2) | cytosol | - | - | -
ALLTAMH: Allantoate amidohydrolase | Allantoate + 2 H+ + 2 H2O -> CO2 + 2 Ammonium + (-)-Ureidoglycolate | cytosol | 3.5.3.9 | - | -
AMANK: N-acetyl-D-mannosamine kinase | N-Acetyl-D-mannosamine + ATP -> N-Acetyl-D-mannosamine 6-phosphate + ADP + H+ | cytosol | 2.7.1.60 | WP_037461448.1 | -
ARABDI: L-fucose isomerase | D Arabinose <-> D-Ribulose | cytosol | 5.3.1.3 | WP_037468963.1 | -
ARAI: L-arabinose isomerase | L-Arabinose <-> L-Ribulose | cytosol | 5.3.1.4 | - | -
RBK_L1: L-ribulokinase (L-ribulose) | ATP + L-Ribulose -> ADP + H+ + L-Ribulose 5-phosphate | cytosol | 2.7.1.16 | - | -
RBP4E: L-ribulose-phosphate 4-epimerase | L-Ribulose 5-phosphate <-> D-Xylulose 5-phosphate | cytosol | 5.1.3.4 | WP_037462856.1 | -
CDGUNPD: 3,5-cyclic-nucleotide phosphodiesterase | H2O + Cyclic diguanosine monophosphate -> H+ + 5-Phosphoguanylyl(3->5)guanosine | cytosol | - | WP_037464485.1 or WP_037464658.1 or WP_037466230.1 or WP_037468173.1 or WP_051908201.1 | -
FORCT: Formyl-CoA Transferase | Formyl-CoA + Oxalate <-> Formate + Oxalyl-CoA | cytosol | 2.8.3.16 | WP_037469496.1 | -
FRUK: Fructose-1-phosphate kinase | ATP + D-Fructose 1-phosphate -> ADP + D-Fructose 1,6-bisphosphate + H+ | cytosol | 2.7.1.56 | - | -
G3PD2: Glycerol-3-phosphate dehydrogenase (NADP) | Glycerol 3-phosphate + Nicotinamide adenine dinucleotide phosphate <-> Dihydroxyacetone phosphate + H+ + Nicotinamide adenine dinucleotide phosphate - reduced | cytosol | 1.1.1.94 | WP_037468814.1 | -
RMPA: Rhamnulose-1-phosphate aldolase | L-Rhamnulose 1-phosphate <-> Dihydroxyacetone phosphate + L-Lactaldehyde | cytosol | 4.1.2.19 | - | -
LCADi: Lactaldehyde dehydrogenase | H2O + L-Lactaldehyde + Nicotinamide adenine dinucleotide -> 2 H+ + L-Lactate + Nicotinamide adenine dinucleotide - reduced | cytosol | 1.2.1.22 | WP_025549141.1 or WP_037467480.1 | -
LCARS: Lacaldehyde reductase (S-propane-1,2-diol forming) | H+ + L-Lactaldehyde + Nicotinamide adenine dinucleotide - reduced <-> (S)-Propane-1,2-diol + Nicotinamide adenine dinucleotide | cytosol | 1.1.1.77 | WP_020997467.1 or WP_031942785.1 | -
GALCTND: Galactonate dehydratase | D-Galactonate -> 2-Dehydro-3-deoxy-D-galactonate + H2O | cytosol | 4.2.1.6 | WP_037467021.1 | -
DDGALK: 2-dehydro-3-deoxygalactonokinase | 2-Dehydro-3-deoxy-D-galactonate + ATP -> 2-Dehydro-3-deoxy-D-galactonate 6-phosphate + ADP + H+ | cytosol | 2.7.1.58 | WP_037467018.1 | -
GALS3: A-galactosidase (melibiose) | H2O + Melibiose -> D-Galactose + D-Glucose | cytosol | 3.2.1.22 | - | -
GALKr: Galactokinase | ATP + D-Galactose <-> ADP + Alpha-D-Galactose 1-phosphate + H+ | cytosol | 2.7.1.6 | - | -
UGLT: UDPglucose--hexose-1-phosphate uridylyltransferase | Alpha-D-Galactose 1-phosphate + UDPglucose <-> D-Glucose 1-phosphate + UDPgalactose | cytosol | 2.7.7.12 | - | -
UDPG4E: UDPglucose 4-epimerase | UDPglucose <-> UDPgalactose | cytosol | 5.1.3.2 | WP_037466596.1 | -
XYLI2: Xylose isomerase | D-Glucose <-> D-Fructose | cytosol | 5.3.1.5 | WP_037467899.1 | -
HPYRI: Hydroxypyruvate isomerase | Hydroxypyruvate <-> 2-Hydroxy-3-oxopropanoate | cytosol | 5.3.1.22 | WP_037461708.1 or WP_037468021.1 | -
TRSARr: Tartronate semialdehyde reductase | 2-Hydroxy-3-oxopropanoate + H+ + Nicotinamide adenine dinucleotide - reduced <-> (R)-Glycerate + Nicotinamide adenine dinucleotide | cytosol | 1.1.1.60 | WP_051907927.1 | -
HPYRRx: Hydroxypyruvate reductase (NADH) | H+ + Hydroxypyruvate + Nicotinamide adenine dinucleotide - reduced -> (R)-Glycerate + Nicotinamide adenine dinucleotide | cytosol | 1.1.1.81 | WP_037462072.1 or WP_037462906.1 | -
LACZ: B-galactosidase | H2O + Lactose -> D-Galactose + D-Glucose | cytosol | 3.2.1.23 | WP_037467050.1 or WP_037467731.1 | -
LACZpp: B-galactosidase | H2O + Lactose -> D-Galactose + D-Glucose | periplasm | 3.2.1.23 | WP_037467731.1 or WP_081570407.1 | -
MALDDH: Malate decarboxylating oxidoreductase (decarboxylating) | D-Malate + Nicotinamide adenine dinucleotide -> CO2 + Nicotinamide adenine dinucleotide - reduced + Pyruvate | cytosol | 1.1.1.83 | - | -
MCITD: 2-methylcitrate dehydratase | 2-Methylcitrate -> Cis-2-Methylaconitate + H2O | cytosol | 4.2.1.79 | - | -
MICITDr: 2-methylisocitrate dehydratase | Cis-2-Methylaconitate + H2O <-> Methylisocitrate | cytosol | 4.2.1.99 | WP_037462093.1 | -
MMM: Methylmalonyl-CoA mutase | Succinyl-CoA -> (S)-Methylmalonyl-CoA | cytosol | - | WP_037468641.1 | -
MMCD: Methylmalonyl-CoA decarboxylase | H+ + (S)-Methylmalonyl-CoA -> CO2 + Propanoyl-CoA | cytosol | 4.1.1.9 | - | -
MME: Methylmalonyl-CoA epimerase | (R)-Methylmalonyl-CoA <-> (S)-Methylmalonyl-CoA | cytosol | 5.1.99.1 | WP_037463713.1 or WP_037468639.1 | -
MMM2: Methylmalonyl-CoA mutase | Succinyl-CoA -> (R)-Methylmalonyl-CoA | cytosol | 5.4.99.2 | WP_037468641.1 or (WP_037468012.1 and WP_051908463.1) | -
PACCOAE: Ring 1,2-phenylacetyl-CoA epoxidase (NADPH) | H+ + Nicotinamide adenine dinucleotide phosphate - reduced + O2 + Phenylacetyl-CoA -> H2O + Nicotinamide adenine dinucleotide phosphate + Ring 1,2-epoxyphenylacetyl-CoA | cytosol | - | - | -
REPHACCOAI: Ring 1,2-epoxyphenylacetyl-CoA isomerase (oxepin-CoA forming) | Ring 1,2-epoxyphenylacetyl-CoA <-> 2-oxepin-2(3H)-ylideneacetyl-CoA | cytosol | - | WP_037463716.1 | -
OXCOAHDH: Oxepin-CoA hydrolase/ 3-oxo-5,6-dehydrosuberyl-CoA semialdehyde dehydrogenase (NADP+) | 2-oxepin-2(3H)-ylideneacetyl-CoA + 2 H2O + Nicotinamide adenine dinucleotide phosphate -> 3-oxo-5,6-dehydrosuberyl-CoA + 2 H+ + Nicotinamide adenine dinucleotide phosphate - reduced | cytosol | - | WP_037467727.1 | -
OXDHCOAT: 3-oxo-5,6-dehydrosuberyl-CoA thiolase | 3-oxo-5,6-dehydrosuberyl-CoA + Coenzyme A -> 2,3-dehydroadipyl-CoA + Acetyl-CoA | cytosol | 2.3.1.223 | WP_037463716.1 and WP_037467415.1 | -
DHACOAH: 2,3-dehydroadipyl-CoA hydratase | 2,3-dehydroadipyl-CoA + H2O <-> (3S)-3-Hydroxyadipyl-CoA | cytosol | 4.2.1.17 | WP_037463624.1 or WP_037468028.1 | -
HADPCOADH3: 3-hydroxyadipyl-CoA dehydrogenase (NAD+) | (3S)-3-Hydroxyadipyl-CoA + Nicotinamide adenine dinucleotide <-> H+ + Nicotinamide adenine dinucleotide - reduced + 3-Oxoadipyl-CoA | cytosol | 1.1.1.35 | - | -
BUTCT: Acetyl-CoA:butyrate-CoA transferase | Acetyl-CoA + Butyrate (n-C4:0) -> Acetate + Butanoyl-CoA | cytosol | 2.8.3.8 | WP_037464729.1 and WP_037467118.1 | -
HXCT: Acetyl-CoA:hexanoate-CoA transferase | Acetyl-CoA + Hexanoate (n-C6:0) -> Acetate + Hexanoyl-CoA (n-C6:0CoA) | cytosol | 2.8.3.8 | WP_037464729.1 and WP_037467118.1 | -
PGLYCP: Phosphoglycolate phosphatase | 2-Phosphoglycolate + H2O -> Glycolate + Phosphate | cytosol | 3.1.3.18 | WP_037461864.1 or WP_037466500.1 | -
PMANM: Phosphomannomutase | D-Mannose 1-phosphate <-> D-Mannose 6-phosphate | cytosol | 5.4.2.8 | WP_004212890.1 or WP_037468988.1 | -
MAN6PI: Mannose-6-phosphate isomerase | D-Mannose 6-phosphate <-> D-Fructose 6-phosphate | cytosol | 5.3.1.8 | WP_037461767.1 | -
PPM: Phosphopentomutase | Alpha-D-Ribose 1-phosphate <-> Alpha-D-Ribose 5-phosphate | cytosol | 5.4.2, 5.4.2.2, 5.4.2.7 | WP_037468550.1 | -
RBK: Ribokinase | ATP + D-Ribose -> ADP + H+ + Alpha-D-Ribose 5-phosphate | cytosol | 2.7.1.15 | WP_037461697.1 | -
RMI: L-rhamnose isomerase | L-Rhamnose <-> L-Rhamnulose | cytosol | 5.3.1.14 | WP_037463577.1 | -
RMK: Rhamnulokinase | ATP + L-Rhamnulose -> ADP + H+ + L-Rhamnulose 1-phosphate | cytosol | 2.7.1.5 | - | -
TAUDO: Taurine dioxygenase | 2-Oxoglutarate + O2 + Taurine -> Aminoacetaldehyde + CO2 + H+ + Sulfite + Succinate | cytosol | 1.14.11.17 | WP_081570486.1 | -
TRE6PS: Alpha,alpha-trehalose-phosphate synthase (UDP-forming) | D-Glucose 6-phosphate + UDPglucose -> H+ + Alpha,alpha'-Trehalose 6-phosphate + UDP | cytosol | 2.4.1.15 | WP_037466420.1 | -
TRE6PP: Trehalose-phosphatase | H2O + Alpha,alpha'-Trehalose 6-phosphate -> Phosphate + Trehalose | cytosol | 3.1.3.12 | WP_037466420.1 or WP_094182621.1 | -
TREH: Alpha,alpha-trehalase | H2O + Trehalose -> 2 D-Glucose | cytosol | 3.2.1.28 | - | -
XYLI1: Xylose isomerase | D-Xylose <-> D-Xylulose | cytosol | 5.3.1.5 | WP_037467899.1 | -
XYLK: Xylulokinase | ATP + D-Xylulose -> ADP + H+ + D-Xylulose 5-phosphate | cytosol | 2.7.1.17 | WP_037467898.1 | -